MapMan bin: DNA damage response > homologous recombination repair (HR) > single-strand annealing (SSA) pathway > protein factor (RAD51D)
Species: Selaginella moellendorffii
Database: MapMan bin assignment (PLAZA 5.0)
Identifier: 14.3.8.2
Parent bin: DNA damage response > homologous recombination repair (HR) > single-strand annealing (SSA) pathway

Genes assigned to this bin (2):
- SMO142G0018
- SMO358G0138
